Organism: Nitrosomonas aestuarii. Proteins placed by automatic annotation (unreviewed entries).

Sub-pathway: L-serine from 3-phospho-D-glycerate
Step 2 of 3: phosphoserine transaminase (EC 2.6.1.52). Genes: serC (SAMN05216302_102250, A0A1I4DU70)
  O-phospho-L-serine + 2-oxoglutarate = 3-phosphooxypyruvate + L-glutamate [RHEA:14329]
  4-(phosphooxy)-L-threonine + 2-oxoglutarate = (R)-3-hydroxy-2-oxo-4-phosphooxybutanoate + L-glutamate [RHEA:16573]
Step 3 of 3: phosphoserine phosphatase (EC 3.1.3.3). Genes: SAMN05216302_10377 (A0A1I4FGF3)
  O-phospho-L-serine + H2O = L-serine + phosphate [RHEA:21208]
  O-phospho-D-serine + H2O = D-serine + phosphate [RHEA:24873]

Pathway: L-serine biosynthesis (amino-acid biosynthesis) in Nitrosomonas aestuarii.
